Glycine, serine, alanine, and threonine metabolism in Aliivibrio finisterrensis
Subsystem of Aliivibrio_finisterrensis_MAG_02_testmultiplegenomes (TheMEMOLab/SalmonMicrobialGenomeAtlas_SMGA), a genome-scale metabolic model of Aliivibrio finisterrensis. It holds 21 reactions and 37 genes.

- ammonioacetone + H2O + O2 -> Hydrogen peroxide + methylglyoxal + Ammonium in the cytosol. Aminoacetone:Oxygen Oxidoreductase (Deaminating) (Flavin-Containing) (EC 1.4.3.21, 1.4.3.4, 1.4.3.6), encoded by Aliivibrio_finisterrensis_MAG_02__testmultiplegenomes.RAST.CDS.3614 or Aliivibrio_finisterrensis_MAG_02__testmultiplegenomes.RAST.CDS.2532.
- L-aspartate + ATP -> 4-Phospho-L-aspartate + ADP in the cytosol. aspartate kinase, irreversible, encoded by Aliivibrio_finisterrensis_MAG_02__testmultiplegenomes.RAST.CDS.3538 or (Aliivibrio_finisterrensis_MAG_02__testmultiplegenomes.RAST.CDS.2960 or Aliivibrio_finisterrensis_MAG_02__testmultiplegenomes.RAST.CDS.348 or Aliivibrio_finisterrensis_MAG_02__testmultiplegenomes.RAST.CDS.2140 or Aliivibrio_finisterrensis_MAG_02__testmultiplegenomes.RAST.CDS.4225 or Aliivibrio_finisterrensis_MAG_02__testmultiplegenomes.RAST.CDS.789 or Aliivibrio_finisterrensis_MAG_02__testmultiplegenomes.RAST.CDS.4357 or Aliivibrio_finisterrensis_MAG_02__testmultiplegenomes.RAST.CDS.509).
- L-Aspartate 4-semialdehyde + NADP+ + phosphate <-> 4-Phospho-L-aspartate + H+ + NADPH in the cytosol. aspartate-semialdehyde dehydrogenase (EC 1.2.1.11), encoded by Aliivibrio_finisterrensis_MAG_02__testmultiplegenomes.RAST.CDS.4672 or Aliivibrio_finisterrensis_MAG_02__testmultiplegenomes.RAST.CDS.2906 or Aliivibrio_finisterrensis_MAG_02__testmultiplegenomes.RAST.CDS.619.
- Choline + NAD+ -> betaine aldehyde + H+ + NADH in the cytosol. choline dehydrogenase (EC 1.1.1, 1.1.1.1), encoded by Aliivibrio_finisterrensis_MAG_02__testmultiplegenomes.RAST.CDS.2194 or Aliivibrio_finisterrensis_MAG_02__testmultiplegenomes.RAST.CDS.217 or Aliivibrio_finisterrensis_MAG_02__testmultiplegenomes.RAST.CDS.5217 or Aliivibrio_finisterrensis_MAG_02__testmultiplegenomes.RAST.CDS.1814.
- L-homoserine + NAD+ <-> L-Aspartate 4-semialdehyde + H+ + NADH in the cytosol. homoserine dehydrogenase (NADH), encoded by Aliivibrio_finisterrensis_MAG_02__testmultiplegenomes.RAST.CDS.348 or Aliivibrio_finisterrensis_MAG_02__testmultiplegenomes.RAST.CDS.2960 or Aliivibrio_finisterrensis_MAG_02__testmultiplegenomes.RAST.CDS.509 or Aliivibrio_finisterrensis_MAG_02__testmultiplegenomes.RAST.CDS.2140 or Aliivibrio_finisterrensis_MAG_02__testmultiplegenomes.RAST.CDS.789.
- L-homoserine + NADP+ <-> L-Aspartate 4-semialdehyde + H+ + NADPH in the cytosol. homoserine dehydrogenase (NADPH) (EC 1.1.1.3), encoded by Aliivibrio_finisterrensis_MAG_02__testmultiplegenomes.RAST.CDS.2140 or Aliivibrio_finisterrensis_MAG_02__testmultiplegenomes.RAST.CDS.789 or Aliivibrio_finisterrensis_MAG_02__testmultiplegenomes.RAST.CDS.509 or Aliivibrio_finisterrensis_MAG_02__testmultiplegenomes.RAST.CDS.2960 or Aliivibrio_finisterrensis_MAG_02__testmultiplegenomes.RAST.CDS.348.
- ATP + L-homoserine -> ADP + H+ + O-phosphonato-L-homoserine(2-) in the cytosol. homoserine kinase (EC 2.7.1.39), encoded by Aliivibrio_finisterrensis_MAG_02__testmultiplegenomes.RAST.CDS.2139.
- H2O + O-phosphonato-L-homoserine(2-) -> phosphate + L-threonine in the cytosol. Threonine Synthase (EC 4.2.3.1), encoded by Aliivibrio_finisterrensis_MAG_02__testmultiplegenomes.RAST.CDS.2138.
- L-threonine -> Acetaldehyde + Glycine in the cytosol. Threonine aldolase, encoded by Aliivibrio_finisterrensis_MAG_02__testmultiplegenomes.RAST.CDS.1009.
- Glycine + H+ + Lipoylprotein -> S-Aminomethyldihydrolipoylprotein + CO2 in the cytosol. glycine-cleavage complex (EC 1.4.4.2), encoded by Aliivibrio_finisterrensis_MAG_02__testmultiplegenomes.RAST.CDS.109 or Aliivibrio_finisterrensis_MAG_02__testmultiplegenomes.RAST.CDS.4997.
- S-Aminomethyldihydrolipoylprotein + 5,6,7,8-Tetrahydrofolate -> Dihydrolipolprotein + 5,10-Methylenetetrahydrofolate + Ammonium in the cytosol. glycine cleavage complex (EC 2.1.2.10), encoded by Aliivibrio_finisterrensis_MAG_02__testmultiplegenomes.RAST.CDS.4996 and (Aliivibrio_finisterrensis_MAG_02__testmultiplegenomes.RAST.CDS.4994 or Aliivibrio_finisterrensis_MAG_02__testmultiplegenomes.RAST.CDS.2543).
- Dihydrolipolprotein + NAD+ -> H+ + Lipoylprotein + NADH in the cytosol. glycine-cleavage complex (EC 1.8.1.4), encoded by Aliivibrio_finisterrensis_MAG_02__testmultiplegenomes.RAST.CDS.1508 or Aliivibrio_finisterrensis_MAG_02__testmultiplegenomes.RAST.CDS.1831.
- Acetyl-CoA + Glycine <-> L-2-amino-3-oxobutanoic acid + CoA in the cytosol. glycine C-acetyltransferase (EC 2.3.1.29, 2.3.1.37), encoded by Aliivibrio_finisterrensis_MAG_02__testmultiplegenomes.RAST.CDS.786.
- NAD+ + L-threonine -> L-2-amino-3-oxobutanoic acid + H+ + NADH in the cytosol. L-threonine dehydrogenase (EC 1.1.1.103), encoded by Aliivibrio_finisterrensis_MAG_02__testmultiplegenomes.RAST.CDS.1986 or Aliivibrio_finisterrensis_MAG_02__testmultiplegenomes.RAST.CDS.787.
- L-threonine -> 2-Oxobutanoate + Ammonium in the cytosol. L-Threonine Deaminase (EC 4.3.1.19), encoded by Aliivibrio_finisterrensis_MAG_02__testmultiplegenomes.RAST.CDS.4099.
- 3-Phospho-D-glycerate + NAD+ <-> 3-phosphonatooxypyruvate(3-) + H+ + NADH in the cytosol. 3-Phospho-D-glycerateNAD+ 2-oxidoreductase, encoded by Aliivibrio_finisterrensis_MAG_02__testmultiplegenomes.RAST.CDS.2128.
- 3-phosphonatooxypyruvate(3-) + L-glutamate -> 2-Oxoglutarate + O-Phospho-L-serine in the cytosol. Phosphoserine Transaminase (EC 2.6.1.52), encoded by Aliivibrio_finisterrensis_MAG_02__testmultiplegenomes.RAST.CDS.4035.
- H2O + O-Phospho-L-serine -> phosphate + L-serine in the cytosol. Phosphoserine Phosphatase (L-Serine) (EC 3.1.3.3), encoded by Aliivibrio_finisterrensis_MAG_02__testmultiplegenomes.RAST.CDS.3530.
- L-serine + 5,6,7,8-Tetrahydrofolate -> Glycine + H2O + 5,10-Methylenetetrahydrofolate in the cytosol. glycine hydroxymethyltransferase, encoded by Aliivibrio_finisterrensis_MAG_02__testmultiplegenomes.RAST.CDS.3690 or Aliivibrio_finisterrensis_MAG_02__testmultiplegenomes.RAST.CDS.3001.
- Pyruvate + L-serine <-> L-alanine + 3-hydroxypyruvate in the cytosol. serine-pyruvate aminotransferase (EC 2.6.1.51), encoded by Aliivibrio_finisterrensis_MAG_02__testmultiplegenomes.RAST.CDS.4224.
- L-Allo-threonine -> Acetaldehyde + Glycine in the cytosol. L-allo-Threonine Aldolase, encoded by Aliivibrio_finisterrensis_MAG_02__testmultiplegenomes.RAST.CDS.1009.

Genes: Aliivibrio_finisterrensis_MAG_02__testmultiplegenomes.RAST.CDS.3614, Aliivibrio_finisterrensis_MAG_02__testmultiplegenomes.RAST.CDS.2532, Aliivibrio_finisterrensis_MAG_02__testmultiplegenomes.RAST.CDS.4672, Aliivibrio_finisterrensis_MAG_02__testmultiplegenomes.RAST.CDS.2906, Aliivibrio_finisterrensis_MAG_02__testmultiplegenomes.RAST.CDS.619, Aliivibrio_finisterrensis_MAG_02__testmultiplegenomes.RAST.CDS.3538, Aliivibrio_finisterrensis_MAG_02__testmultiplegenomes.RAST.CDS.2960, Aliivibrio_finisterrensis_MAG_02__testmultiplegenomes.RAST.CDS.348, Aliivibrio_finisterrensis_MAG_02__testmultiplegenomes.RAST.CDS.2140, Aliivibrio_finisterrensis_MAG_02__testmultiplegenomes.RAST.CDS.4225, Aliivibrio_finisterrensis_MAG_02__testmultiplegenomes.RAST.CDS.789, Aliivibrio_finisterrensis_MAG_02__testmultiplegenomes.RAST.CDS.4357, Aliivibrio_finisterrensis_MAG_02__testmultiplegenomes.RAST.CDS.509, Aliivibrio_finisterrensis_MAG_02__testmultiplegenomes.RAST.CDS.2194, Aliivibrio_finisterrensis_MAG_02__testmultiplegenomes.RAST.CDS.217, Aliivibrio_finisterrensis_MAG_02__testmultiplegenomes.RAST.CDS.5217, Aliivibrio_finisterrensis_MAG_02__testmultiplegenomes.RAST.CDS.1814, Aliivibrio_finisterrensis_MAG_02__testmultiplegenomes.RAST.CDS.109, Aliivibrio_finisterrensis_MAG_02__testmultiplegenomes.RAST.CDS.4997, Aliivibrio_finisterrensis_MAG_02__testmultiplegenomes.RAST.CDS.4996, Aliivibrio_finisterrensis_MAG_02__testmultiplegenomes.RAST.CDS.4994, Aliivibrio_finisterrensis_MAG_02__testmultiplegenomes.RAST.CDS.2543, Aliivibrio_finisterrensis_MAG_02__testmultiplegenomes.RAST.CDS.1508, Aliivibrio_finisterrensis_MAG_02__testmultiplegenomes.RAST.CDS.1831, Aliivibrio_finisterrensis_MAG_02__testmultiplegenomes.RAST.CDS.3690, Aliivibrio_finisterrensis_MAG_02__testmultiplegenomes.RAST.CDS.3001, Aliivibrio_finisterrensis_MAG_02__testmultiplegenomes.RAST.CDS.786, Aliivibrio_finisterrensis_MAG_02__testmultiplegenomes.RAST.CDS.2139, Aliivibrio_finisterrensis_MAG_02__testmultiplegenomes.RAST.CDS.2128, Aliivibrio_finisterrensis_MAG_02__testmultiplegenomes.RAST.CDS.4035, Aliivibrio_finisterrensis_MAG_02__testmultiplegenomes.RAST.CDS.3530, Aliivibrio_finisterrensis_MAG_02__testmultiplegenomes.RAST.CDS.4224, Aliivibrio_finisterrensis_MAG_02__testmultiplegenomes.RAST.CDS.1009, Aliivibrio_finisterrensis_MAG_02__testmultiplegenomes.RAST.CDS.1986, Aliivibrio_finisterrensis_MAG_02__testmultiplegenomes.RAST.CDS.787, Aliivibrio_finisterrensis_MAG_02__testmultiplegenomes.RAST.CDS.4099, Aliivibrio_finisterrensis_MAG_02__testmultiplegenomes.RAST.CDS.2138